Organism: Paracoccus lichenicola. Proteins placed by automatic annotation (unreviewed entries).

Member: preQ1 synthase (EC 1.7.1.13). Genes: queF (GIY56_06620, A0A6L6HP53)
  7-aminomethyl-7-carbaguanine + 2 NADP(+) = 7-cyano-7-carbaguanine + 2 NADPH + 3 H(+) [RHEA:13409]
Member: tRNA-guanosine(34) preQ1 transglycosylase (EC 2.4.2.29). Genes: tgt (GIY56_02220, A0A6L6HKN9)
  7-aminomethyl-7-carbaguanine + guanosine(34) in tRNA = 7-aminomethyl-7-carbaguanosine(34) in tRNA + guanine [RHEA:24104]
Member: S-adenosylmethionine:tRNA ribosyltransferase-isomerase (EC 2.4.99.17). Genes: queA (GIY56_05605, A0A6L6HKR5)
  7-aminomethyl-7-carbaguanosine(34) in tRNA + S-adenosyl-L-methionine = epoxyqueuosine(34) in tRNA + adenine + L-methionine + 2 H(+) [RHEA:32155]
Member: epoxyqueuosine reductase (EC 1.17.99.6). Genes: queG (GIY56_09690, A0A6L6HTB5)
  epoxyqueuosine(34) in tRNA + AH2 = queuosine(34) in tRNA + A + H2O [RHEA:32159]

Pathway: tRNA-queuosine biosynthesis (trna modification) in Paracoccus lichenicola.
